Organism: Setaria italica
Source: MapMan bin assignment (PLAZA 5.0)

Genes assigned to this bin (1):
- Seita.3G133200

MapMan bin: Cell cycle organisation > mitosis and meiosis > sister chromatid separation > cohesin regulator complex > meiotic-specific Kleisin-type component SYN1
Identifier: 13.3.4.1.4
Parent bin: Cell cycle organisation > mitosis and meiosis > sister chromatid separation > cohesin regulator complex
